N-acetylmuramate degradation in Salipaludibacillus keqinensis

Class: Amino-sugar metabolism. Proteins placed by automatic annotation (unreviewed entries).

Member: N-acetylmuramic acid 6-phosphate etherase (EC 4.2.1.126). Genes: murQ (CR194_14220, A0A323TCD9)
  N-acetyl-D-muramate 6-phosphate + H2O = N-acetyl-D-glucosamine 6-phosphate + (R)-lactate [RHEA:26410]
